# Protein translocation > mitochondrion > outer mitochondrion membrane TOM translocation system > receptor component OM64

Organism: Zea mays
Source: MapMan bin assignment (MapMan store resource 537)

Genes assigned to this bin (1):
- LOC100281793 (uncharacterized LOC100281793)

Identifier: 23.2.1.4
Parent bin: Protein translocation > mitochondrion > outer mitochondrion membrane TOM translocation system
